A KEGG organism pathway
Organism: Paramisgurnus dabryanus (large-scale loach) (Eukaryotes > Animals > Fishes > Cypriniformes)
Derived from the reference map by orthology, which does not show that the pathway is active here.

Reaction sequence 1
1) L-Glutamate => gamma-L-Glutamyl-L-cysteine. ATP + L-Glutamate + L-Cysteine <=> ADP + Orthophosphate + gamma-L-Glutamyl-L-cysteine (R00894, EC 6.3.2.2). Catalysed by glutamate---cysteine ligase catalytic subunit: gclc (135731311); glutamate---cysteine ligase regulatory subunit: gclm (135730494).
2) gamma-L-Glutamyl-L-cysteine => Glutathione. ATP + gamma-L-Glutamyl-L-cysteine + Glycine <=> ADP + Orthophosphate + Glutathione (R00497, EC 6.3.2.3). Catalysed by glutathione synthase: 135731868, gss (135775798).

Further reactions
gamma-L-Glutamyl-L-cysteine => L-Cysteine + 5-Oxoproline. gamma-L-Glutamyl-L-cysteine <=> 5-Oxoproline + L-Cysteine (R02743, EC 4.3.2.9). Catalysed by gamma-glutamylcyclotransferase: ggctb (135752138), ggcta (135775270).
5-Oxoproline => L-Glutamate. ATP + 5-Oxoproline + 2 H2O <=> ADP + Orthophosphate + L-Glutamate (R00251, EC 3.5.2.9). Catalysed by 5-oxoprolinase (ATP-hydrolysing): oplah (135720522).
NADPH + Glutathione disulfide => NADP+ + Glutathione. 2 Glutathione + NADP+ <=> Glutathione disulfide + NADPH + H+ (R00115, EC 1.8.1.7). Catalysed by glutathione reductase (NADPH): gsr (135758254).
Glutathione => Glutathione disulfide. Hydrogen peroxide + 2 Glutathione <=> Glutathione disulfide + 2 H2O (R00274, EC 1.11.1.9). Catalysed by glutathione peroxidase: gpx1a (135718745), gpx3 (135720432), gpx8 (135729628), gpx9 (135743079), gpx7 (135750255), gpx1b (135770142), gpx2 (135778313).
Glutathione => Cys-Gly + L-Glutamate. Glutathione + H2O <=> Cys-Gly + L-Glutamate (R00494, EC 3.4.19.13). Catalysed by gamma-glutamyltranspeptidase / glutathione hydrolase: ggt6 (135748805), 135772987; gamma-glutamyltranspeptidase / glutathione hydrolase / leukotriene-C4 hydrolase: ggt1a (135730067), ggt1b (135739390), ggt5a (135741461), ggt5b (135743801), 135752283, 135760459.
Cys-Gly => Glycine + L-Cysteine. Cys-Gly + H2O <=> L-Cysteine + Glycine (R00899, EC 3.4.11.1, 3.4.11.2). Catalysed by leucyl aminopeptidase: 135729609; aminopeptidase N: anpepa (135783471), 135787728; cytosol aminopeptidase: lap3 (135735531).
Glutathione + L-Amino acid => (5-L-Glutamyl)-L-amino acid + Cys-Gly. Glutathione + L-Amino acid <=> Cys-Gly + (5-L-Glutamyl)-L-amino acid (R01262, EC 2.3.2.2). Catalysed by gamma-glutamyltranspeptidase / glutathione hydrolase: ggt6, 135772987; gamma-glutamyltranspeptidase / glutathione hydrolase / leukotriene-C4 hydrolase: ggt1a, ggt1b, ggt5a, ggt5b, 135752283, 135760459.
(5-L-Glutamyl)-L-amino acid <=> 5-Oxoproline + L-Amino acid (R03749, EC 4.3.2.9). Catalysed by gamma-glutamylcyclotransferase: ggctb, ggcta.
Glutathione => Glutathione disulfide. Insulin + 2 Glutathione <=> Reduced insulin + Glutathione disulfide (R02824, EC 1.8.4.2). Catalysed by protein-disulfide reductase (glutathione): txndc12 (135750753).
Glutathione => Glutathione disulfide. Lipid hydroperoxide + 2 Glutathione <=> Lipid + Glutathione disulfide + 2 H2O (R03167, EC 1.11.1.12). Catalysed by phospholipid-hydroperoxide glutathione peroxidase: gpx4b (135744321).
RX + Glutathione => R-S-Glutathione. RX + Glutathione <=> Halide + R-S-Glutathione (R03522, EC 2.5.1.18). Catalysed by glutathione S-transferase kappa 1: gstk1 (135788875); glutathione S-transferase P: 135720289, gstp1.2 (135745595), 135745631; glutathione transferase: lancl1 (135735694).
R-S-Glutathione => R-S-Cysteinylglycine + L-Glutamate. R-S-Glutathione + H2O <=> R-S-Cysteinylglycine + L-Glutamate (R03916, EC 2.3.2.2). Catalysed by gamma-glutamyltranspeptidase / glutathione hydrolase: ggt6, 135772987; gamma-glutamyltranspeptidase / glutathione hydrolase / leukotriene-C4 hydrolase: ggt1a, ggt1b, ggt5a, ggt5b, 135752283, 135760459.
R-S-Cysteinylglycine => S-Substituted L-cysteine + Glycine. R-S-Cysteinylglycine + H2O <=> S-Substituted L-cysteine + Glycine (R04951, EC 3.4.11.1, 3.4.11.2). Catalysed by leucyl aminopeptidase: 135729609; aminopeptidase N: anpepa, 135787728; cytosol aminopeptidase: lap3.
S-Substituted L-cysteine + Acetyl-CoA => S-Substituted N-acetyl-L-cysteine. Acetyl-CoA + S-Substituted L-cysteine <=> CoA + S-Substituted N-acetyl-L-cysteine (R04950, EC 2.3.1.80). Catalysed by N-acetyltransferase 8: 135769836.
Glutathione => Glutathione disulfide. Protein dithiol + Glutathione disulfide <=> Protein disulfide + 2 Glutathione (R03915, EC 1.8.4.2). Catalysed by protein-disulfide reductase (glutathione): txndc12.
Glutathione <=> Cys-Gly + 5-Oxoproline (R11861, EC 4.3.2.7). Catalysed by glutathione-specific gamma-glutamylcyclotransferase: chac2 (135720295), chac1 (135738803).
Glutathione => Glutathione disulfide. 2 Glutathione + ROOH <=> Glutathione disulfide + H2O + ROH (R12578, EC 1.11.1.27). Catalysed by peroxiredoxin 6: prdx6 (135739094).
Spermidine => Spermine. S-Adenosylmethioninamine + Spermidine <=> 5'-Methylthioadenosine + Spermine (R02869, EC 2.5.1.22). Catalysed by spermine synthase: sms (135776341).
Tryparedoxin => Tryparedoxin disulfide. 2'-Deoxyribonucleoside diphosphate + Tryparedoxin disulfide + H2O <=> Ribonucleoside diphosphate + Tryparedoxin (R08363, EC 1.17.4.1). Catalysed by ribonucleoside-diphosphate reductase subunit M1: rrm1 (135776469); ribonucleoside-diphosphate reductase subunit M2: rrm2 (135738772), rrm2b (135782547).
Trypanothione => Trypanothione disulfide. 2'-Deoxyribonucleoside diphosphate + Trypanothione disulfide + H2O <=> Ribonucleoside diphosphate + Trypanothione (R08364, EC 1.17.4.1). Catalysed by ribonucleoside-diphosphate reductase subunit M1: rrm1; ribonucleoside-diphosphate reductase subunit M2: rrm2, rrm2b.
NADP+ => NADPH. Isocitrate + NADP+ <=> 2-Oxoglutarate + CO2 + NADPH + H+ (R00267, EC 1.1.1.42). Catalysed by isocitrate dehydrogenase: 135733248, idh2 (135769663), 135773508, idh1 (135782298).
NADP+ => NADPH. 6-Phospho-D-gluconate + NADP+ <=> D-Ribulose 5-phosphate + CO2 + NADPH + H+ (R01528, EC 1.1.1.44). Catalysed by 6-phosphogluconate dehydrogenase: pgd (135775410).
NADP+ => NADPH. beta-D-Glucose 6-phosphate + NADP+ <=> D-Glucono-1,5-lactone 6-phosphate + NADPH + H+ (R02736, EC 1.1.1.363, 1.1.1.49). Catalysed by glucose-6-phosphate 1-dehydrogenase: g6pd (135775829).
L-Ornithine => Putrescine. L-Ornithine <=> Putrescine + CO2 (R00670, EC 4.1.1.17). Catalysed by ornithine decarboxylase: 135778300.
Putrescine => Spermidine. S-Adenosylmethioninamine + Putrescine <=> 5'-Methylthioadenosine + Spermidine (R01920, EC 2.5.1.16). Catalysed by spermidine synthase: srm (135775419).
Cadaverine => Aminopropylcadaverine. S-Adenosylmethioninamine + Cadaverine <=> 5'-Methylthioadenosine + Aminopropylcadaverine (R08359, EC 2.5.1.16). Catalysed by spermidine synthase: srm.

This pathway is Glutathione metabolism - Paramisgurnus dabryanus (large-scale loach).
KEGG pathway pdab00480
Class: Metabolism > Metabolism of other amino acids

Modules complete in this genome
Glutathione biosynthesis, glutamate => glutathione (M00118)
